Regulon: 473571 targets
Species: Arabidopsis lyrata
Database: PlantRegMap
Method: promoter scan with the factor's binding motif, no further support

Genes with the motif in their promoter (584):
311676, 311711, 313077, 313543, 314240, 314259, 314403, 315476, 315892, 317222, 317232, 317898, 319057, 319184, 320059, 320281, 320424, 320698, 321223, 321537, 322083, 322596, 323014, 323016, 323041,
323113, 323380, 323529, 324236, 325778, 326692, 328146, 328673, 330612, 330953, 331078, 331242, 331355, 331780, 332429, 333130, 333169, 333222, 333701, 334013, 334016, 335387, 337410, 337885, 337888,
338284, 338394, 338432, 338919, 338947, 340534, 340564, 340841, 342312, 343582, 343665, 344086, 344287, 344288, 346083, 346595, 347758, 347815, 348672, 348799, 351538, 352550, 353527, 353659, 353787,
353788, 355897, 356632, 356853, 359003, 359005, 359012, 359033, 359094, 470434, 470496, 470810, 470811, 471032, 471237, 471394, 471533, 471699, 471741, 471935, 471975, 472142, 472225, 473173, 473557,
473714, 473781, 473796, 474008, 474043, 474163, 474192, 474227, 474640, 474659, 474841, 474855, 474954, 475065, 475127, 475296, 475495, 475731, 476051, 476148, 476550, 476598, 476936, 477124, 477488,
477490, 477875, 478232, 478721, 478823, 478900, 479230, 479477, 479541, 479983, 479996, 480001, 480402, 480518, 480606, 480743, 480858, 480913, 480954, 481293, 481321, 481397, 481876, 482141, 482255,
482349, 482439, 482767, 483092, 483093, 483933, 484285, 484310, 484379, 484402, 484574, 484606, 484825, 484863, 484935, 485095, 485140, 485262, 485277, 485304, 485347, 485679, 485810, 486060, 486110,
486521, 486531, 486718, 486835, 487046, 487186, 487211, 487420, 487465, 487508, 487673, 487896, 487936, 487944, 488028, 488115, 488135, 488332, 488344, 488840, 489131, 489269, 489279, 489351, 489455,
489456, 489499, 489792, 490038, 490081, 490425, 490642, 490643, 491276, 491300, 491551, 491623, 491865, 491939, 492692, 492693, 492734, 492785, 492908, 493058, 493148, 493178, 493544, 493566, 493648,
493692, 494086, 494311, 494346, 494555, 494659, 494662, 495225, 495357, 495358, 495525, 495600, 495732, 495829, 495905, 495927, 496032, 496102, 496840, 496947, 497008, 497170, 497391, 497460, 497492,
887514, 887697, 887847, 887864, 888244, 888510, 888921, 889426, 890875, 891081, 891115, 891177, 891366, 891374, 891547, 891850, 892456, 893017, 894054, 894149, 894414, 894461, 895453, 895489, 895812,
895882, 896399, 896627, 896947, 897116, 897251, 897270, 897428, 897566, 898329, 898505, 898522, 898662, 898752, 898988, 899745, 899746, 899850, 900016, 900057, 900120, 900123, 900254, 900451, 900456,
900570, 900594, 901205, 902294, 902410, 903595, 904097, 905007, 905056, 905297, 905355, 905388, 905580, 905626, 905663, 905680, 905735, 905806, 906322, 907056, 907495, 907496, 907627, 908045, 908179,
908243, 909563, 910348, 910864, 911060, 911763, 912062, 912222, 912705, 912766, 912851, 912865, 912893, 913090, 913114, 913230, 913375, 913385, 913423, 913552, 913766, 913929, 914329, 915119, 915202,
915316, 915341, 915422, 915600, 915755, 915786, 915934, 916237, 916260, 917019, 917142, 917744, 918162, 918482, 918675, 919193, 919443, 919476, 919477, 919690, 919695, 919838, 919851, 920109, 920124,
920128, 920137, 920166, 920884, 921142, 921192, 921635, 922010, 922061, 922068, 922192, 922306, 922353, 922508, 922550, 923038, 923101, 923168, 923384, 923426, 923752, 923753, 924031, 924411, 924414,
924700, 924701, 924783, 924871, 925338, 925746, 925915, 925925, 925926, 925982, 926241, 926242, 926321, 926322, 926438, 926439, 926585, 926722, 926734, 926787, 927010, 927060, 927239, 927253, 927279,
927326, 927376, 927538, 927655, 927870, 927998, 928336, 928631, 928850, 928875, 929216, 929248, 929417, 929476, 929977, 930250, 930281, 930378, 930412, 930435, 930450, 930567, 930649, 930658, 930722,
930779, 930808, 931079, 931249, 931258, 931341, 931421, 931500, 931791, 931792, 931957, 932028, 932108, 932132, 932186, 932197, 932364, 932431, 932456, 932623, 932624, 933089, 933306, 933396, 933443,
934018, 934391, 934403, 934439, 934750, 935280, 935343, 935481, 935947, 935949, 935972, 936516, 936661, 936963, 936968, 937038, 937040, 937043, 937227, 937922, 937995, 938330, 938681, 939229, 939716,
939780, 939867, 939954, 940076, 940223, 940326, 940335, 940438, 940457, 940531, 940588, 940828, 941495, 941784, 941803, 942048, 942806, 942892, 942918, 943016, 943051, 943168, 943333, 943335, 943377,
943398, 943458, 943476, 943961, 944116, 944345, 944631, 944635, 944897, 945487, 945879, 946222, 946223, 946489, 946753, 946820, 946938, 947496, 947786, 947874, 947904, 947990, 948101, 948102, 948107,
948172, 948502, 948892, 948899, 949064, 949173, 949615, 949697, 949811, 949822, 949919, 950033, 950088, 950095, 950136, 950326, 950400, 950416, 950441, 950537, 950538, 951178, 951731, 951776, 951805,
951982, 952164, 952241, 952321, 952360, 952412, 952505, 952550, 952623
